XMP biosynthesis via de novo pathway in Marinactinospora thermotolerans DSM 45154

Class: Purine metabolism. Proteins placed by automatic annotation (unreviewed entries).

Sub-pathway: XMP from IMP
Step 1 of 1: IMP dehydrogenase (EC 1.1.1.205). Genes: guaB (SAMN02745673_04938, A0A1T4TFT2)
  IMP + NAD(+) + H2O = XMP + NADH + H(+) [RHEA:11708]
